EMBL GEMs Tangfeifania diversioriginum DSM 27063: Amino acids and related molecules
Organism: Tangfeifania diversioriginum DSM 27063
4 reactions and 3 genes.
The model file names no subsystems; reactions are grouped by the subsystem or pathway that their identifiers have in BiGG, VMH, KEGG or MetaCyc, so a group may be only a fragment of its pathway.

1. Imidazole glycerol 3 phosphate synthase, EC 2.4.2.-, 4.1.3.-, 4.3.2.
   L-Glutamine + 5-[(5-phospho-1-deoxyribulos-1-ylamino)methylideneamino]-1-(5-phosphoribosyl)imidazole-4-carboxamide -> 5-Amino-1-(5-Phospho-D-ribosyl)imidazole-4-carboxamide + D-erythro-1-(Imidazol-4-yl)glycerol 3-phosphate + L-Glutamate + 2 H+  (cytosol)
   Genes: WP_073171125.1

2. Imidazolonepropionase, EC 3.5.2, 3.5.2.7
   H2O + 4-Imidazolone-5-propanoate -> N-Formimidoyl-L-glutamate  (cytosol)
   Genes: WP_073165933.1

3. L methionine S oxide reductase  trdrd, EC 1.8.4.13, 1.8.4.14
   Reduced thioredoxin + L Methionine S oxide -> H2O + L-Methionine + Oxidized thioredoxin  (cytosol)
   Genes: WP_083578292.1

4. L methionine S oxide reductase  H2O2
   Hydrogen peroxide + L-Methionine -> H2O + L Methionine S oxide  (cytosol)
   Genes: WP_083578292.1

Genes: WP_073171125.1, WP_073165933.1, WP_083578292.1